# Dehydrogenase/reductase SDR family member 9 (3 beta-hydroxysteroid dehydrogenase dhs-16, dhs-16, UniProt O16881)

Organism: Caenorhabditis elegans
EC: 1.1.1.-

## Reactions catalysed
11-cis-Retinaldehyde => Retinal

## Function
3 beta-hydroxysteroid dehydrogenase that converts 3 beta-hydroxysteroids to 3-ketosteroids, an essential step in the production of Delta(7)-dafachronic acid from cholesterol. Dafachronic acids bind directly to the nuclear hormone receptor (NHR) daf-12, suppressing dauer formation and inducing reproductive growth. Required for longevity in the absence of the germline.